UMP biosynthesis via salvage pathway in Skermanella aerolata

Class: Pyrimidine metabolism. Proteins placed by automatic annotation (unreviewed entries).

Sub-pathway: UMP from uracil
Step 1 of 1: uracil phosphoribosyltransferase (EC 2.4.2.9). Genes: upp (SAE02_55590, A0A512DY50)
  UMP + diphosphate = 5-phospho-alpha-D-ribose 1-diphosphate + uracil [RHEA:13017]
